7-cyano-7-deazaguanine biosynthesis in Roseovarius marisflavi

Class: Purine metabolism. Proteins placed by automatic annotation (unreviewed entries).

Member: 6-carboxytetrahydropterin synthase (EC 4.1.2.50). Genes: SAMN05444414_101437 (A0A1M6VPG0)
  7,8-dihydroneopterin 3'-triphosphate + H2O = 6-carboxy-5,6,7,8-tetrahydropterin + triphosphate + acetaldehyde + 2 H(+) [RHEA:27966]
Member: 7-carboxy-7-deazaguanine synthase (EC 4.3.99.3). Genes: queE (SAMN05444414_101436, A0A1M6VPD7)
  6-carboxy-5,6,7,8-tetrahydropterin + H(+) = 7-carboxy-7-carbaguanine + NH4(+) [RHEA:27974]
Member: 7-cyano-7-deazaguanine synthase (EC 6.3.4.20). Genes: queC (SAMN05444414_101438, A0A1M6VP17)
  7-carboxy-7-carbaguanine + NH4(+) + 2 ATP = 7-cyano-7-carbaguanine + 2 AMP + 2 diphosphate + 2 H(+) [RHEA:27982]
